Ubiquinone biosynthesis in Antarctobacter aquimaris

Class: Cofactor biosynthesis. Proteins placed by automatic annotation (unreviewed entries).

Member: 4-hydroxybenzoate polyprenyltransferase (EC 2.5.1.39). Genes: ubiA (MAA8898_01543, A0A238K6C3)
  all-trans-octaprenyl diphosphate + 4-hydroxybenzoate = 4-hydroxy-3-(all-trans-octaprenyl)benzoate + diphosphate [RHEA:27782]
Member: 2-methoxy-6-polyprenyl-1,4-benzoquinol methylase (EC 2.1.1.201); demethylmenaquinone methyltransferase (EC 2.1.1.163). Genes: ubiE_1 (MAA8898_00172, A0A238JP25)
  a 2-methoxy-6-(all-trans-polyprenyl)benzene-1,4-diol + S-adenosyl-L-methionine = a 5-methoxy-2-methyl-3-(all-trans-polyprenyl)benzene-1,4-diol + S-adenosyl-L-homocysteine + H(+) [RHEA:28286]
  a 2-demethylmenaquinol + S-adenosyl-L-methionine = a menaquinol + S-adenosyl-L-homocysteine + H(+) [RHEA:42640]
Member: 3-demethylubiquinol 3-O-methyltransferase (EC 2.1.1.64); 2-polyprenyl-6-hydroxyphenol methylase (EC 2.1.1.222). Genes: ubiG (MAA8898_00264, A0A238JP98)
  a 3-demethylubiquinol + S-adenosyl-L-methionine = a ubiquinol + S-adenosyl-L-homocysteine + H(+) [RHEA:44380]
  a 3-(all-trans-polyprenyl)benzene-1,2-diol + S-adenosyl-L-methionine = a 2-methoxy-6-(all-trans-polyprenyl)phenol + S-adenosyl-L-homocysteine + H(+) [RHEA:31411]
Other members. Genes: ubiB_1 (MAA8898_00173, A0A238JR18), ubiH (MAA8898_02135, A0A238KE23), ubiF (MAA8898_04681, A0A238L5Z6), yhbU (MAA8898_04899, A0A238L6N2), ubiV (MAA8898_04900, A0A238L730)
